Fatty acid biosynthesis in Skermanella stibiiresistens SB22

Class: Lipid metabolism. Proteins placed by automatic annotation (unreviewed entries).

Member: enoyl-[acyl-carrier-protein] reductase (NADH) (EC 1.3.1.9). Genes: N825_09760 (W9GVX3), N825_28685 (W9GXW4), N825_04535 (W9H0S6), N825_33290 (W9H7R9)
  a 2,3-saturated acyl-[ACP] + NAD(+) = a (2E)-enoyl-[ACP] + NADH + H(+) [RHEA:10240]
Member: beta-ketoacyl-[acyl-carrier-protein] synthase III (EC 2.3.1.180). Genes: fabH (N825_08095, W9H679)
  malonyl-[ACP] + acetyl-CoA + H(+) = 3-oxobutanoyl-[ACP] + CO2 + CoA [RHEA:12080]
Member: 3-oxoacyl-[acyl-carrier-protein] reductase (EC 1.1.1.100). Genes: N825_03070 (W9H857)
  a (3R)-hydroxyacyl-[ACP] + NADP(+) = a 3-oxoacyl-[ACP] + NADPH + H(+) [RHEA:17397]
Member: beta-ketoacyl-[acyl-carrier-protein] synthase I (EC 2.3.1.41); beta-ketoacyl-[acyl-carrier-protein] synthase II (EC 2.3.1.179). Genes: N825_03060 (W9H5C2)
  a fatty acyl-[ACP] + malonyl-[ACP] + H(+) = a 3-oxoacyl-[ACP] + holo-[ACP] + CO2 [RHEA:22836]
  (9Z)-hexadecenoyl-[ACP] + malonyl-[ACP] + H(+) = 3-oxo-(11Z)-octadecenoyl-[ACP] + holo-[ACP] + CO2 [RHEA:55040]
Other members. Genes: N825_29530 (W9GR27), acpP (N825_03065, W9H5K8), N825_03855 (W9H5S4)
